One subsystem of AGORA2 Aliivibrio salmonicida LFI1238, a genome-scale metabolic model of Aliivibrio salmonicida LFI1238, version 2.01: 13 reactions and 11 genes.

1. Erythrose 4-phosphate dehydrogenase, EC 1.2.1.72
   D-Erythrose 4-phosphate + Water + Nicotinamide adenine dinucleotide ⇌ 4-Phospho-D-erythronate + 2 proton + Nicotinamide adenine dinucleotide - reduced  (cytosol)
   Genes: (Aliivibrio_salmonicida_LFI1238__.RAST.CDS.1968 or Aliivibrio_salmonicida_LFI1238__.RAST.CDS.2982) or Aliivibrio_salmonicida_LFI1238__.RAST.CDS.589

2. Erythronate 4-phosphate (4per) dehydrogenase, EC 1.1.1.290
   4-Phospho-D-erythronate + Nicotinamide adenine dinucleotide ⇌ proton + Nicotinamide adenine dinucleotide - reduced + 2-Oxo-3-hydroxy-4-phosphobutanoate  (cytosol)
   Genes: Aliivibrio_salmonicida_LFI1238__.RAST.CDS.1131

3. O-Phospho-4-hydroxy-L-threonine:2-oxoglutarate aminotransferase, EC 2.6.1.52
   L-glutamate + 2-Oxo-3-hydroxy-4-phosphobutanoate ⇌ 2-Oxoglutarate + O-Phospho-4-hydroxy-L-threonine  (cytosol)
   Genes: Aliivibrio_salmonicida_LFI1238__.RAST.CDS.2209 or Aliivibrio_salmonicida_LFI1238__.RAST.CDS.2172

4. 4-Hydroxy-L-threonine synthase, EC 4.2.3.1
   Water + O-Phospho-4-hydroxy-L-threonine → 4-Hydroxy-L-threonine + hydrogenphosphate  (cytosol)
   Genes: Aliivibrio_salmonicida_LFI1238__.RAST.CDS.2707

5. NAD-dependent threonine 4-phosphate dehydrogenase, EC 1.1.1.262
   Nicotinamide adenine dinucleotide + O-Phospho-4-hydroxy-L-threonine ⇌ 2-Amino-3-oxo-4-phosphonooxybutyrate + proton + Nicotinamide adenine dinucleotide - reduced  (cytosol)
   Genes: Aliivibrio_salmonicida_LFI1238__.RAST.CDS.395

6. pyridoxine 5-phosphate synthase, EC 2.6.99.2
   3-Amino-2-oxopropyl phosphate + 1-deoxy-D-xylulose 5-phosphate → 2 Water + proton + Pyridoxine 5-phosphate + hydrogenphosphate  (cytosol)
   Genes: Aliivibrio_salmonicida_LFI1238__.RAST.CDS.2676

7. Pyridoxine 5-Phosphate Oxidase, EC 1.4.3.5
   O2 + Pyridoxine 5-phosphate → Hydrogen peroxide + Pyridoxal 5-phosphate  (cytosol)
   Genes: Aliivibrio_salmonicida_LFI1238__.RAST.CDS.3276

8. pyridoxine 5-phosphate oxidase (anaerboic, EC 1.4.3.5
   Nicotinamide adenine dinucleotide + Pyridoxine 5-phosphate → proton + Nicotinamide adenine dinucleotide - reduced + Pyridoxal 5-phosphate  (cytosol)

9. Pyridoxine biosynthesis glutamine amidotransferase, EC 2.4.2.-
   Glyceraldehyde 3-phosphate + L-glutamine + D-ribulose 5-phosphate(2-) → L-glutamate + 3 Water + proton + hydrogenphosphate + Pyridoxal 5-phosphate  (cytosol)

10. Pyridoxamine Kinase, EC 2.7.1.35
   ATP + Pyridoxamine → ADP + proton + Pyridoxamine 5-phosphate  (cytosol)
   Genes: Aliivibrio_salmonicida_LFI1238__.RAST.CDS.2643

11. Pyridoxamine 5-Phosphate Oxidase, EC 1.4.3.5
   Water + O2 + Pyridoxamine 5-phosphate → Hydrogen peroxide + Ammonium + Pyridoxal 5-phosphate  (cytosol)
   Genes: Aliivibrio_salmonicida_LFI1238__.RAST.CDS.3276

12. Pyridoxal Kinase, EC 2.7.1.35
   ATP + Pyridoxal → ADP + proton + Pyridoxal 5-phosphate  (cytosol)
   Genes: Aliivibrio_salmonicida_LFI1238__.RAST.CDS.2643

13. Pyridoxine Kinase, EC 2.7.1.35
   ATP + Pyridoxine → ADP + proton + Pyridoxine 5-phosphate  (cytosol)
   Genes: Aliivibrio_salmonicida_LFI1238__.RAST.CDS.2643

Genes: Aliivibrio_salmonicida_LFI1238__.RAST.CDS.2707, Aliivibrio_salmonicida_LFI1238__.RAST.CDS.1968, Aliivibrio_salmonicida_LFI1238__.RAST.CDS.2982, Aliivibrio_salmonicida_LFI1238__.RAST.CDS.589, Aliivibrio_salmonicida_LFI1238__.RAST.CDS.2209, Aliivibrio_salmonicida_LFI1238__.RAST.CDS.2172, Aliivibrio_salmonicida_LFI1238__.RAST.CDS.3276, Aliivibrio_salmonicida_LFI1238__.RAST.CDS.2676, Aliivibrio_salmonicida_LFI1238__.RAST.CDS.1131, Aliivibrio_salmonicida_LFI1238__.RAST.CDS.395, Aliivibrio_salmonicida_LFI1238__.RAST.CDS.2643

Subsystem: Vitamin B6 metabolism